One subsystem of AGORA2 Escherichia coli ERR2221214, a genome-scale metabolic model of Escherichia coli ERR2221214, version 2.01: 4 reactions and 3 genes.

1. Dimethylallyltranstransferase, EC 2.5.1.1
   Dimethylallyl diphosphate + Isopentenyl diphosphate => Geranyl diphosphate + Diphosphate  (cytosol)
   Genes: unknown gene and ERR2221214.contigs.RAST.CDS.2443 and unknown gene and ERR2221214.contigs.RAST.CDS.2966

2. Geranyltranstransferase, EC 2.5.1.10
   Geranyl diphosphate + Isopentenyl diphosphate => Farnesyl diphosphate + Diphosphate  (cytosol)
   Genes: ERR2221214.contigs.RAST.CDS.2966 and unknown genes and ERR2221214.contigs.RAST.CDS.2443

3. Farnesyltranstransferase, EC 2.5.1.29
   Farnesyl diphosphate + Isopentenyl diphosphate => 2-trans,6-trans,10-trans-geranylgeranyl diphosphate(3-) + Diphosphate  (cytosol)
   Genes: ERR2221214.contigs.RAST.CDS.2966

4. Farnesyltranstransferase (Trans, Trans, Cis-Geranylgeranyl Diphosphate-Generating), EC 2.5.1.-
   Farnesyl diphosphate + Isopentenyl diphosphate => Diphosphate + trans,trans,cis-Geranylgeranyl diphosphate  (cytosol)
   Genes: ERR2221214.contigs.RAST.CDS.1183

Subsystem: Cholesterol metabolism